MapMan bin: Coenzyme metabolism > molybdenum cofactor biosynthesis > modification
Species: Dioscorea dumetorum
Database: MapMan bin assignment (PLAZA 5.0)
Identifier: 7.1.4
Parent bin: Coenzyme metabolism > molybdenum cofactor biosynthesis
Child terms with annotated genes: Coenzyme metabolism > molybdenum cofactor biosynthesis > modification > molybdopterin sulfurase (ABA3) (3)

Coenzyme metabolism > molybdenum cofactor biosynthesis > modification > molybdopterin sulfurase (ABA3) (3):
DDU272G0189, DDU305G0005, DDU879G0548
